# Monobactam biosynthesis - Mycolicibacterium monacense
KEGG pathway mmon00261
Organism: Mycolicibacterium monacense (Prokaryotes > Bacteria > Actinomycetota > Mycolicibacterium)
The steps and any description are KEGG's general ones. This genome's genes are matched to them by orthology.
Class: Metabolism > Biosynthesis of other secondary metabolites

[Reactions]
  L-4-Hydroxyphenylglycine + L-Arginine + L-Serine => Nocardicin G. 5 ATP + 3 L-4-Hydroxyphenylglycine + L-Arginine + L-Serine + H2O <=> 5 AMP + 5 Diphosphate + Nocardicin G + L-4-Hydroxyphenylglycyl-L-arginine (R10880). Catalysed by MbtH protein: EWR22_17915.
  L-Aspartate => 4-Phospho-L-aspartate. ATP + L-Aspartate <=> ADP + 4-Phospho-L-aspartate (R00480, EC 2.7.2.4). Catalysed by aspartate kinase: EWR22_26410.
  Sulfate => Adenylyl sulfate. ATP + Sulfate <=> Diphosphate + Adenylyl sulfate (R00529, EC 2.7.7.4). Catalysed by bifunctional enzyme CysN/CysC: cysC (EWR22_02025), cysN (EWR22_20215); sulfate adenylyltransferase subunit 2: cysD (EWR22_02030), cysD (EWR22_20220).
  Pyruvate + L-Aspartate 4-semialdehyde => (2S,4S)-4-Hydroxy-2,3,4,5-tetrahydrodipicolinate. L-Aspartate 4-semialdehyde + Pyruvate <=> (2S,4S)-4-Hydroxy-2,3,4,5-tetrahydrodipicolinate + H2O (R10147, EC 4.3.3.7). Catalysed by 4-hydroxy-tetrahydrodipicolinate synthase: dapA (EWR22_10760), EWR22_13925.
  (2S,4S)-4-Hydroxy-2,3,4,5-tetrahydrodipicolinate => 2,3,4,5-Tetrahydrodipicolinate. 2,3,4,5-Tetrahydrodipicolinate + NAD+ + H2O <=> (2S,4S)-4-Hydroxy-2,3,4,5-tetrahydrodipicolinate + NADH + H+ (R04198, EC 1.17.1.8). Catalysed by 4-hydroxy-tetrahydrodipicolinate reductase: EWR22_10695, EWR22_18410.
  (2S,4S)-4-Hydroxy-2,3,4,5-tetrahydrodipicolinate => 2,3,4,5-Tetrahydrodipicolinate. 2,3,4,5-Tetrahydrodipicolinate + NADP+ + H2O <=> (2S,4S)-4-Hydroxy-2,3,4,5-tetrahydrodipicolinate + NADPH + H+ (R04199, EC 1.17.1.8). Catalysed by 4-hydroxy-tetrahydrodipicolinate reductase: EWR22_10695, EWR22_18410.

[Other genes on the map]
  EWR22_26405: aspartate-semialdehyde dehydrogenase [K00133; EC 1.2.1.11]
